Organism: Chlamydomonas reinhardtii
Source: MapMan bin assignment (MapMan 3, JGI v5.5)

Biogenesis (1):
- CHLRE_11g475850v5 (uncharacterized protein)

MapMan bin: protein > folding;PS > lightreaction > photosystem I
Parent bin: protein > folding;PS > lightreaction
Child terms with annotated genes: protein > folding;PS > lightreaction > photosystem I > biogenesis (1)
